Thymidylate biosynthesis in Malacoplasma penetrans HF-2

Genome GCF_000011225.1 (Mycoplasmota); 4 of 7 orthologous groups present.

- NrdD, Anaerobic ribonucleoside-triphosphate reductase (COG1328; EC 1.1.98.6): MYPE_RS02590 (WP_044891257.1, 711 aa)
  a ribonucleoside 5'-triphosphate + formate + H(+) = a 2'-deoxyribonucleoside 5'-triphosphate + CO2 + H2O
- Dut, dUTP pyrophosphatase (dUTPase) (COG0756; EC 3.6.1.23): MYPE_RS00505 (WP_011076927.1, 163 aa)
  dUTP + H2O = dUMP + diphosphate + H(+)
- ThyA, Thymidylate synthase (COG0207; EC 2.1.1.45): MYPE_RS03565 (WP_011077509.1, 289 aa)
  dUMP + (6R)-5,10-methylene-5,6,7,8-tetrahydrofolate = 7,8-dihydrofolate + dTMP
- Tmk, Thymidylate kinase (COG0125; EC 2.7.4.9): MYPE_RS04200 (WP_011077636.1, 214 aa)
  dTMP + ATP = dTDP + ADP
Not found in this genome: Dcd (COG0717), Dut2 (COG4508), ThyX (COG1351)
